Coenzyme A biosynthesis in Alicyclobacillus hesperidum

Class: Cofactor biosynthesis. Proteins placed by automatic annotation (unreviewed entries).

Sub-pathway: CoA from (R)-pantothenate
Step 1 of 5: pantothenate kinase (EC 2.7.1.33). Genes: coaA (SAMN04489725_101228, A0A1H2QEL8)
  (R)-pantothenate + ATP = (R)-4'-phosphopantothenate + ADP + H(+) [RHEA:16373]
Step 3 of 5: phosphopantothenoylcysteine decarboxylase (EC 4.1.1.36); phosphopantothenate--cysteine ligase (CTP) (EC 6.3.2.5). Genes: coaBC (SAMN04489725_10938, A0A1H2UWN7)
  N-[(R)-4-phosphopantothenoyl]-L-cysteine + H(+) = (R)-4'-phosphopantetheine + CO2 [RHEA:16793]
  (R)-4'-phosphopantothenate + L-cysteine + CTP = N-[(R)-4-phosphopantothenoyl]-L-cysteine + CMP + diphosphate + H(+) [RHEA:19397]
Step 4 of 5: pantetheine-phosphate adenylyltransferase (EC 2.7.7.3). Genes: coaD (SAMN04489725_10919, A0A1H2UV85)
  (R)-4'-phosphopantetheine + ATP + H(+) = 3'-dephospho-CoA + diphosphate [RHEA:19801]
Step 5 of 5: dephospho-CoA kinase (EC 2.7.1.24). Genes: coaE (SAMN04489725_10236, A0A1H2QSS9)
  3'-dephospho-CoA + ATP = ADP + CoA + H(+) [RHEA:18245]
